UDP-N-acetyl-alpha-D-glucosamine biosynthesis in Mobiluncus curtisii ATCC 43063

Class: Nucleotide-sugar biosynthesis. Proteins placed by automatic annotation (unreviewed entries).

Sub-pathway: UDP-N-acetyl-alpha-D-glucosamine from N-acetyl-alpha-D-glucosamine 1-phosphate
Step 1 of 1: UDP-N-acetylglucosamine diphosphorylase (EC 2.7.7.23); glucosamine-1-phosphate N-acetyltransferase (EC 2.3.1.157). Genes: glmU (HMPREF0573_10460, D6ZJ80)
  N-acetyl-alpha-D-glucosamine 1-phosphate + UTP + H(+) = UDP-N-acetyl-alpha-D-glucosamine + diphosphate [RHEA:13509]
  alpha-D-glucosamine 1-phosphate + acetyl-CoA = N-acetyl-alpha-D-glucosamine 1-phosphate + CoA + H(+) [RHEA:13725]
